DNA damage response > base excision repair (BER) > apurinic/apyrimidinic (AP) endonuclease activities
Cucumis sativus L., MapMan bin assignment (PLAZA 5.0)

Identifier: 14.5.10
Parent bin: DNA damage response > base excision repair (BER)
Child terms with annotated genes: DNA damage response > base excision repair (BER) > apurinic/apyrimidinic (AP) endonuclease activities > AP-endonuclease (APE2) (1); DNA damage response > base excision repair (BER) > apurinic/apyrimidinic (AP) endonuclease activities > AP-endonuclease (ARP) (1)

DNA damage response > base excision repair (BER) > apurinic/apyrimidinic (AP) endonuclease activities > AP-endonuclease (APE2) (1):
CsaV3_6G047130

DNA damage response > base excision repair (BER) > apurinic/apyrimidinic (AP) endonuclease activities > AP-endonuclease (ARP) (1):
CsaV3_3G040940
